A KEGG organism pathway
Organism: Streptomyces davaonensis (Prokaryotes > Bacteria > Actinomycetota > Streptomyces)
The steps and any description are KEGG's general ones. This genome's genes are matched to them by orthology.

## Reaction sequence 1 (genes listed for only part of it)
Step 1: GTP => Formamidopyrimidine nucleoside triphosphate. GTP + H2O <=> Formamidopyrimidine nucleoside triphosphate (R00428, EC 3.5.4.16). Catalysed by GTP cyclohydrolase IA: folE (BN159_4057).
Step 2: Formamidopyrimidine nucleoside triphosphate => 2,5-Diaminopyrimidine nucleoside triphosphate. Formamidopyrimidine nucleoside triphosphate + H2O <=> 2,5-Diaminopyrimidine nucleoside triphosphate + Formate (R05046, EC 3.5.4.16). Catalysed by GTP cyclohydrolase IA: folE.
Step 3: 2,5-Diaminopyrimidine nucleoside triphosphate <=> 2,5-Diamino-6-(5'-triphosphoryl-3',4'-trihydroxy-2'-oxopentyl)-amino-4-oxopyrimidine (R05048, EC 3.5.4.16). Catalysed by GTP cyclohydrolase IA: folE.
Step 4: 2,5-Diamino-6-(5'-triphosphoryl-3',4'-trihydroxy-2'-oxopentyl)-amino-4-oxopyrimidine => 7,8-Dihydroneopterin 3'-triphosphate. 7,8-Dihydroneopterin 3'-triphosphate + H2O <=> 2,5-Diamino-6-(5'-triphosphoryl-3',4'-trihydroxy-2'-oxopentyl)-amino-4-oxopyrimidine (R04639, EC 3.5.4.16). Catalysed by GTP cyclohydrolase IA: folE.
Step 5: 7,8-Dihydroneopterin 3'-triphosphate => Dihydroneopterin phosphate. Reaction R04638. No gene is listed for this step.
Step 6: Dihydroneopterin phosphate => 7,8-Dihydroneopterin. Reaction R04621. No gene is listed for this step.
Alternative to steps 5-6: 7,8-Dihydroneopterin 3'-triphosphate => 7,8-Dihydroneopterin. 7,8-Dihydroneopterin 3'-triphosphate + 3 H2O <=> 7,8-Dihydroneopterin + 3 Orthophosphate (R04620, EC 3.1.3.1). Catalysed by alkaline phosphatase D: pld (BN159_6375), phoD3 (BN159_6142), phoD1 (BN159_5699), BN159_7316.
Step 7: 7,8-Dihydroneopterin => 6-(Hydroxymethyl)-7,8-dihydropterin. 7,8-Dihydroneopterin <=> Glycolaldehyde + 6-(Hydroxymethyl)-7,8-dihydropterin (R03504, EC 4.1.2.25). Catalysed by 7,8-dihydroneopterin aldolase/epimerase/oxygenase: folB (BN159_4054).
Step 8: 6-(Hydroxymethyl)-7,8-dihydropterin => 6-Hydroxymethyl-7,8-dihydropterin diphosphate. ATP + 6-(Hydroxymethyl)-7,8-dihydropterin <=> AMP + 6-Hydroxymethyl-7,8-dihydropterin diphosphate (R03503, EC 2.7.6.3). Catalysed by 2-amino-4-hydroxy-6-hydroxymethyldihydropteridine diphosphokinase: folK (BN159_4055).
Step 9: From the product of step 7: 6-(Hydroxymethyl)-7,8-dihydropterin => Dihydropteroate. 6-(Hydroxymethyl)-7,8-dihydropterin + 4-Aminobenzoate <=> Dihydropteroate + H2O (R03066, EC 2.5.1.15). Catalysed by dihydropteroate synthase: folP2 (BN159_3269), folP1 (BN159_4052).
Step 10: From the product of step 8: 6-Hydroxymethyl-7,8-dihydropterin diphosphate => Dihydropteroate. 6-Hydroxymethyl-7,8-dihydropterin diphosphate + 4-Aminobenzoate <=> Diphosphate + Dihydropteroate (R03067, EC 2.5.1.15). Catalysed by dihydropteroate synthase: folP2, folP1.
Step 11: Dihydropteroate => Dihydrofolate. ATP + Dihydropteroate + L-Glutamate <=> ADP + Orthophosphate + Dihydrofolate (R02237, EC 6.3.2.12, 6.3.2.17). Catalysed by dihydrofolate synthase / folylpolyglutamate synthase: BN159_5678.
Step 12: Dihydrofolate <=> Tetrahydrofolate. Reaction R00936 or R00939. No gene is listed for this step.

## Reaction sequence 2 (genes listed for only part of it)
Step 1: GTP => (8S)-3',8-Cyclo-7,8-dihydroguanosine 5'-triphosphate. GTP + S-Adenosyl-L-methionine + Reduced acceptor <=> (8S)-3',8-Cyclo-7,8-dihydroguanosine 5'-triphosphate + 5'-Deoxyadenosine + L-Methionine + Acceptor (R09394, EC 4.1.99.22). Catalysed by GTP 3',8-cyclase: moaA (BN159_6710).
Step 2: (8S)-3',8-Cyclo-7,8-dihydroguanosine 5'-triphosphate => Precursor Z. (8S)-3',8-Cyclo-7,8-dihydroguanosine 5'-triphosphate + H2O <=> Precursor Z + Diphosphate (R11372, EC 4.6.1.17). Catalysed by cyclic pyranopterin monophosphate synthase: moaC (BN159_5088).
Step 3: Precursor Z => Molybdopterin. Precursor Z + 2 Thiocarboxy-[sulfur-carrier protein] <=> Molybdopterin + 2 Sulfur-carrier protein (R09395, EC 2.8.1.12). Catalysed by molybdopterin synthase catalytic subunit: moaE (BN159_3187).
Step 4: Molybdopterin => Adenylated molybdopterin. Reaction R09726. No gene is listed for this step.
Step 5: Adenylated molybdopterin => Molybdoenzyme molybdenum cofactor. Adenylated molybdopterin + Molybdate <=> Molybdoenzyme molybdenum cofactor + AMP + H2O (R09735, EC 2.10.1.1). Catalysed by molybdopterin molybdotransferase: BN159_4404, moaE2 (BN159_5087).

## Further reactions
GTP => 2,5-Diamino-6-(5-phospho-D-ribosylamino)pyrimidin-4(3H)-one. GTP + 4 H2O <=> Formate + 2,5-Diamino-6-(5-phospho-D-ribosylamino)pyrimidin-4(3H)-one + 2 Orthophosphate (R00425, EC 3.5.4.25). Catalysed by GTP cyclohydrolase II: ribA3 (BN159_4727), ribA1 (BN159_1827); 3,4-dihydroxy 2-butanone 4-phosphate synthase / GTP cyclohydrolase II: ribA9 (BN159_8007), ribA5 (BN159_7146), ribA1 (BN159_1827).
7,8-Dihydroneopterin => 7,8-Dihydroxanthopterin. 7,8-Dihydroneopterin + Oxygen <=> 7,8-Dihydroxanthopterin + Formate + Glycolaldehyde (R11037, EC 1.13.11.81). Catalysed by 7,8-dihydroneopterin aldolase/epimerase/oxygenase: folB.
7,8-Dihydroneopterin <=> 7,8-Dihydromonapterin (R11073, EC 5.1.99.8). Catalysed by 7,8-dihydroneopterin aldolase/epimerase/oxygenase: folB.
Tetrahydrofolate <=> THF-L-glutamate. ATP + Tetrahydrofolate + L-Glutamate <=> ADP + Orthophosphate + THF-L-glutamate (R00942, EC 6.3.2.17). Catalysed by dihydrofolate synthase / folylpolyglutamate synthase: BN159_5678.
4a-Hydroxytetrahydrobiopterin => Dihydrobiopterin. 4a-Hydroxytetrahydrobiopterin <=> Dihydrobiopterin + H2O (R04734, EC 4.2.1.96). Catalysed by 4a-hydroxytetrahydrobiopterin dehydratase: BN159_1895.
Chorismate => 4-Amino-4-deoxychorismate. Chorismate + L-Glutamine <=> 4-Amino-4-deoxychorismate + L-Glutamate (R01716, EC 2.6.1.85). Catalysed by para-aminobenzoate synthetase component II: trpG (BN159_4483); para-aminobenzoate synthetase component I: BN159_7038.
THF-polyglutamate <=> THF-polyglutamate. ATP + THF-polyglutamate(n) + L-Glutamate <=> ADP + Orthophosphate + THF-polyglutamate(n+1) (R04241, EC 6.3.2.17). Catalysed by dihydrofolate synthase / folylpolyglutamate synthase: BN159_5678.

This pathway is Folate biosynthesis - Streptomyces davaonensis.
KEGG pathway sdv00790
Class: Metabolism > Metabolism of cofactors and vitamins
